One subsystem of EMBL GEMs Bacillus fumarioli NBRC 102428, a genome-scale metabolic model of Bacillus fumarioli NBRC 102428: 9 reactions and 8 genes.
The model file names no subsystems; reactions are grouped by the subsystem or pathway that their identifiers have in BiGG, VMH, KEGG or MetaCyc, so a group may be only a fragment of its pathway.

1. Glucose 6-phosphate dehydrogenase, EC 1.1.1.49
   D-Glucose 6-phosphate + NADP+ <-> 6-phospho-D-glucono-1,5-lactone + H+ + NADPH  (cytosol)
   Genes: WP_066369660.1

2. 6-phosphogluconolactonase, EC 3.1.1.31
   6-phospho-D-glucono-1,5-lactone + H2O -> 6-Phospho-D-gluconate + H+  (cytosol)
   Genes: WP_066370454.1

3. Phosphogluconate dehydrogenase, EC 1.1.1.44
   6-Phospho-D-gluconate + NADP+ -> CO2 + NADPH + D-Ribulose 5-phosphate  (cytosol)
   Genes: WP_066369896.1

4. Ribulose 5-phosphate 3-epimerase, EC 5.1.3.1
   D-Ribulose 5-phosphate <-> D-Xylulose 5-phosphate  (cytosol)
   Genes: WP_066365071.1

5. Transketolase, EC 2.2.1.1
   Alpha-D-Ribose 5-phosphate + D-Xylulose 5-phosphate <-> Glyceraldehyde 3-phosphate + Sedoheptulose 7-phosphate  (cytosol)
   Genes: WP_066369801.1

6. Transaldolase, EC 2.2.1.2
   Glyceraldehyde 3-phosphate + Sedoheptulose 7-phosphate <-> D-Erythrose 4-phosphate + D-Fructose 6-phosphate  (cytosol)
   Genes: WP_066369631.1

7. Transketolase, EC 2.2.1.1
   D-Erythrose 4-phosphate + D-Xylulose 5-phosphate <-> D-Fructose 6-phosphate + Glyceraldehyde 3-phosphate  (cytosol)
   Genes: WP_066369801.1

8. Ribose-5-phosphate isomerase, EC 5.3.1.6
   Alpha-D-Ribose 5-phosphate <-> D-Ribulose 5-phosphate  (cytosol)
   Genes: WP_066372439.1

9. Glucose 6 phosphate isomerase, EC 5.3.1.9
   D-Glucose 6-phosphate <-> Beta D glucose 6 phosphate  (cytosol)
   Genes: WP_066371599.1

Subsystem: Pentose phosphate pathway